Organism: Allostigmatella aurantiaca DW4/3-1. Proteins placed by automatic annotation (unreviewed entries).

Sub-pathway: L-isoleucine from 2-oxobutanoate
Step 1 of 4: acetolactate synthase (EC 2.2.1.6). Genes: ilvB (STAUR_6803, E3FST6), ilvN (STAUR_6804, Q08PW5)
  2 pyruvate + H(+) = (2S)-2-acetolactate + CO2 [RHEA:25249]
Step 2 of 4: ketol-acid reductoisomerase (NADP(+)) (EC 1.1.1.86); ketol-acid reductoisomerase [NAD(P)(+)] (EC 1.1.1.383). Genes: ilvC (STAUR_6806, E3FST9)
  (2R)-2,3-dihydroxy-3-methylbutanoate + NADP(+) = (2S)-2-acetolactate + NADPH + H(+) [RHEA:22068]
  (2R,3R)-2,3-dihydroxy-3-methylpentanoate + NADP(+) = (S)-2-ethyl-2-hydroxy-3-oxobutanoate + NADPH + H(+) [RHEA:13493]
Step 3 of 4: dihydroxy-acid dehydratase (EC 4.2.1.9). Genes: ilvD (STAUR_2011, E3FWV2)
  (2R,3R)-2,3-dihydroxy-3-methylpentanoate = (S)-3-methyl-2-oxopentanoate + H2O [RHEA:27694]
  (2R)-2,3-dihydroxy-3-methylbutanoate = 3-methyl-2-oxobutanoate + H2O [RHEA:24809]
Step 4 of 4: branched-chain-amino-acid transaminase (EC 2.6.1.42). Genes: ilvE (STAUR_5122, Q08SC0)
  L-leucine + 2-oxoglutarate = 4-methyl-2-oxopentanoate + L-glutamate [RHEA:18321]
  L-isoleucine + 2-oxoglutarate = (S)-3-methyl-2-oxopentanoate + L-glutamate [RHEA:24801]
  L-valine + 2-oxoglutarate = 3-methyl-2-oxobutanoate + L-glutamate [RHEA:24813]
Step 4 of 4: branched-chain-amino-acid transaminase (EC 2.6.1.42). Genes: ilvE (STAUR_6805, Q08PW4)
  L-isoleucine + 2-oxoglutarate = (S)-3-methyl-2-oxopentanoate + L-glutamate [RHEA:24801]
  L-valine + 2-oxoglutarate = 3-methyl-2-oxobutanoate + L-glutamate [RHEA:24813]
  L-leucine + 2-oxoglutarate = 4-methyl-2-oxopentanoate + L-glutamate [RHEA:18321]

Pathway: L-isoleucine biosynthesis (amino-acid biosynthesis) in Allostigmatella aurantiaca DW4/3-1.
